EMBL GEMs Hirschia baltica ATCC 49814: Glutamate metabolism
Organism: Hirschia baltica ATCC 49814
4 reactions and 5 genes.
The model file names no subsystems; reactions are grouped by the subsystem or pathway that their identifiers have in BiGG, VMH, KEGG or MetaCyc, so a group may be only a fragment of its pathway.

1. Glutamine synthetase (GLNS), EC 6.3.1.2
   ATP + L-Glutamate + Ammonium => ADP + L-Glutamine + H+ + Phosphate  (cytosol)
   Genes: WP_015827642.1

2. Glutaminase (GLUN), EC 6.3.5.5
   L-Glutamine + H2O => L-Glutamate + Ammonium  (cytosol)
   Genes: WP_015826682.1

3. Glutamate dehydrogenase  NAD (GLUDxi), EC 1.4.1.4
   L-Glutamate + H2O + Nicotinamide adenine dinucleotide => 2-Oxoglutarate + H+ + Nicotinamide adenine dinucleotide - reduced + Ammonium  (cytosol)
   Genes: WP_015828263.1

4. Glutamate synthase (NADPH) (GLUSy), EC 1.4.1.13
   2-Oxoglutarate + L-Glutamine + H+ + Nicotinamide adenine dinucleotide phosphate - reduced => 2 L-Glutamate + Nicotinamide adenine dinucleotide phosphate  (cytosol)
   Genes: WP_012778065.1 and WP_012778066.1